L-phenylalanine biosynthesis in Aestuariirhabdus litorea

Class: Amino-acid biosynthesis. Proteins placed by automatic annotation (unreviewed entries).

Sub-pathway: phenylpyruvate from prephenate
Step 1 of 1: prephenate dehydratase (EC 4.2.1.51); chorismate mutase (EC 5.4.99.5). Genes: D0544_03705 (A0A3P3VRB7)
  prephenate + H(+) = 3-phenylpyruvate + CO2 + H2O [RHEA:21648]
  chorismate = prephenate [RHEA:13897]
